EMBL GEMs Brevibacterium yomogidense B Co 03 10: Fatty acid activation
Organism: Brevibacterium yomogidense B Co 03 10
3 reactions and 7 genes.
The model file names no subsystems; reactions are grouped by the subsystem or pathway that their identifiers have in BiGG, VMH, KEGG or MetaCyc, so a group may be only a fragment of its pathway.

reaction | equation | compartment | EC | gene rule | PMID
Fatty acid  CoA ligase  hexadecanoate | ATP + CoA + Hexadecanoate (n-C16:0) => AMP + Palmitoyl-CoA (n-C16:0CoA) + Diphosphate | cytosol | 6.2.1.3 | WP_087003126.1 or WP_087006361.1 or WP_087006975.1 or WP_087007155.1 or WP_087007412.1 or WP_087007905.1 or WP_087008393.1 | -
Fatty acid  CoA ligase  hexadecenoate | ATP + CoA + Hexadecenoate (n-C16:1) => AMP + Hexadecenoyl-CoA (n-C16:1CoA) + Diphosphate | cytosol | - | WP_087006361.1 or WP_087006975.1 or WP_087007412.1 or WP_087007905.1 | -
Fatty acid  CoA ligase  octadecenoate | ATP + CoA + Octadecenoate (n-C18:1) => AMP + Octadecenoyl-CoA (n-C18:1CoA) + Diphosphate | cytosol | - | WP_087006361.1 or WP_087006975.1 or WP_087007412.1 or WP_087007905.1 | -

Genes: WP_087003126.1, WP_087006361.1, WP_087006975.1, WP_087007155.1, WP_087007412.1, WP_087007905.1, WP_087008393.1